# Inositol phosphate metabolism - Pyrobaculum islandicum
KEGG pathway pis00562
Organism: Pyrobaculum islandicum (Prokaryotes > Archaea > Thermoproteota > Pyrobaculum)
Derived from the reference map by orthology, which does not show that the pathway is active here.
Class: Metabolism > Carbohydrate metabolism

## Reactions
1D-myo-Inositol 3-phosphate => myo-Inositol. 1D-myo-Inositol 3-phosphate + H2O <=> myo-Inositol + Orthophosphate (R01187, EC 3.1.3.25). Catalysed by myo-inositol-1(or 4)-monophosphatase: Pisl_0449.
Inositol 1-phosphate => myo-Inositol. Inositol 1-phosphate + H2O <=> myo-Inositol + Orthophosphate (R01185, EC 3.1.3.25). Catalysed by myo-inositol-1(or 4)-monophosphatase: Pisl_0449.
Glycerone phosphate => D-Glyceraldehyde 3-phosphate. D-Glyceraldehyde 3-phosphate <=> Glycerone phosphate (R01015, EC 5.3.1.1). Catalysed by triosephosphate isomerase (TIM): Pisl_1585.
myo-Inositol 4-phosphate => myo-Inositol. myo-Inositol 4-phosphate + H2O <=> myo-Inositol + Orthophosphate (R01186, EC 3.1.3.25). Catalysed by myo-inositol-1(or 4)-monophosphatase: Pisl_0449.
D-Glucose 6-phosphate <=> 1D-myo-Inositol 3-phosphate (R07324, EC 5.5.1.4). Catalysed by myo-inositol-1-phosphate synthase: Pisl_1718.

## Compounds on the reference map, across all species
Acetyl-CoA; D-Glucose 6-phosphate; Glycerone phosphate; D-Glyceraldehyde 3-phosphate; myo-Inositol; D-Glucuronate; 3-Oxopropanoate; D-Tagaturonate; 1,2-Diacyl-sn-glycerol; 2,4,6/3,5-Pentahydroxycyclohexanone; Inositol 1-phosphate; 1-Phosphatidyl-D-myo-inositol; Phytic acid; 1D-myo-Inositol 1,4-bisphosphate; 1D-myo-Inositol 1,3,4-trisphosphate; D-myo-Inositol 1,4,5-trisphosphate; 1D-myo-Inositol 1,3,4,5-tetrakisphosphate; 1-Phosphatidyl-1D-myo-inositol 4-phosphate; 1D-myo-Inositol 1,3,4,5,6-pentakisphosphate; myo-Inositol 4-phosphate; D-Bornesitol; L-Bornesitol; 1D-myo-Inositol 3-phosphate; D-myo-Inositol 1,3-bisphosphate; D-myo-Inositol 3,4-bisphosphate; 3D-3,5/4-Trihydroxycyclohexane-1,2-dione; 1D-myo-Inositol 1,3,4,6-tetrakisphosphate; 1D-myo-Inositol 3,4,5,6-tetrakisphosphate; 1-Phosphatidyl-1D-myo-inositol 3-phosphate; D-myo-Inositol 1,2,4,5,6-pentakisphosphate; Inositol 1,2,3,5,6-pentakisphosphate; 1-Phosphatidyl-D-myo-inositol 4,5-bisphosphate; Phosphatidylinositol-3,4,5-trisphosphate; scyllo-Inositol; 2-Deoxy-5-keto-D-gluconic acid; 2-Deoxy-5-keto-D-gluconic acid 6-phosphate; 1-Phosphatidyl-1D-myo-inositol 3,4-bisphosphate; 1D-myo-Inositol 1,4,5,6-tetrakisphosphate; 1-Phosphatidyl-1D-myo-inositol 3,5-bisphosphate; 1-Phosphatidyl-1D-myo-inositol 5-phosphate; 5-Deoxy-D-glucuronate; CDP-1L-myo-inositol; Bis(1L-myo-inositol)-3,1'-phosphate 1-phosphate; 1D-chiro-Inositol; 1-Keto-D-chiro-inositol; 3-Dehydro-scyllo-inosose; 5-Dehydro-L-gluconate

## Related pathways
Glycolysis / Gluconeogenesis; Citrate cycle (TCA cycle); Pentose and glucuronate interconversions; Glycerophospholipid metabolism
